Target: HNRNPDL
Organism: Homo sapiens
Evidence: text mining, prediction, high-throughput screens or automatic expansion of pathway diagrams; not curated as such by hand
Identifier: O14979
Protein name: Heterogeneous nuclear ribonucleoprotein D-like

Text-mined or predicted regulation:
GSK3B (Glycogen synthase kinase-3 beta) acts on HNRNPDL [NetworKIN; PMID 17570479]
MAPK14 (Mitogen-activated protein kinase 14) acts on HNRNPDL [NetworKIN; PMID 17570479]
Transcription factors without a cited paper, each regulates transcription of HNRNPDL: ATF2, E2F1, E2F7, NRF1, PAX6, RARA, TFDP1, ZBED1, ZBTB33 [ReMap, DoRothEA confidence D]; BCL3, E2F6, EGR1, MAX, SMARCA4 [ENCODE-proximal]; CTCF, E2F4, FOS, MITF [PAZAR, DoRothEA confidence D]; NFYB [HOCOMOCO, ReMap, DoRothEA confidence C]
Phosphorylation at Ser241 by GSK3B [KEA; PMID 17570479]; MAPK14 [KEA; PMID 17570479]